Carbohydrate-active enzymes of one genome, by CAZy family (locus or protein name [GenBank protein]).
Glycoside Hydrolases (GH) in 65 proteins; GlycosylTransferases (GT) in 50 proteins; Polysaccharide Lyases (PL) in 3 proteins; Carbohydrate Esterases (CE) in 3 proteins; Carbohydrate-Binding Modules (CBM) in 12 proteins

GH1 (1): LYZ41_03485 [UIO97150.1]
GH2 (5): LYZ41_15670 [UIO95629.1]; LYZ41_07995 [UIO98009.1]; LYZ41_03095 [UIO97074.1]; LYZ41_07335 [UIO97889.1]; LYZ41_02170 [UIO96897.1]
GH3 (4): LYZ41_15250 [UIO95546.1]; LYZ41_05635 [UIO97570.1]; LYZ41_06370 (BglX) [UIO97710.1]; LYZ41_07035 [UIO97831.1]
GH5+CBM6 (1): LYZ41_01255 [UIO96721.1]
GH13 (2): LYZ41_15790 [UIO95653.1]; LYZ41_07385 [UIO97899.1]
GH16 (1): LYZ41_17110 [UIO95909.1]
GH18 (4): LYZ41_13385 [UIO95184.1]; LYZ41_13390 [UIO95185.1]; LYZ41_16535 [UIO95800.1]; LYZ41_05380 [UIO97519.1]
GH18+CE4+GT2 (1): LYZ41_01030 [UIO96676.1]
GH19 (1): LYZ41_13205 [UIO95148.1]
GH20 (4): LYZ41_10985 [UIO94720.1]; LYZ41_15640 [UIO95623.1]; LYZ41_17630 [UIO96011.1]; LYZ41_01405 [UIO96746.1]
GH23 (1): LYZ41_16900 [UIO95867.1]
GH25 (1): LYZ41_12590 [UIO98403.1]
GH27 (1): LYZ41_16590 [UIO95811.1]
GH29 (6): LYZ41_15680 [UIO95631.1]; LYZ41_02165 [UIO96896.1]; LYZ41_06565 [UIO97746.1]; LYZ41_04240 [UIO97298.1]; LYZ41_09665 [UIO98331.1]; LYZ41_19840 [UIO96439.1]
GH29+CBM32 (1): LYZ41_03685 [UIO97188.1]
GH31+CBM32 (1): LYZ41_18660 [UIO96212.1]
GH33 (1): LYZ41_03090 [UIO97073.1]
GH35 (1): LYZ41_07810 [UIO97972.1]
GH36 (1): LYZ41_16620 [UIO95816.1]
GH37 (1): LYZ41_01755 [UIO96814.1]
GH43+CBM32 (1): LYZ41_18985 [UIO96274.1]
GH63 (1): LYZ41_18510 [UIO96182.1]
GH65 (1): LYZ41_01810 [UIO96825.1]
GH73 (2): LYZ41_02120 [UIO96887.1]; LYZ41_19290 [UIO96332.1]
GH73+CBM50+CBM50 (1): LYZ41_13110 [UIO95132.1]
GH88 (1): LYZ41_16640 [UIO95820.1]
GH89 (1): LYZ41_06970 [UIO97819.1]
GH92 (3): LYZ41_11755 [UIO94865.1]; LYZ41_06985 [UIO98387.1]; LYZ41_18335 [UIO96150.1]
GH95 (2): LYZ41_13535 [UIO95214.1]; LYZ41_07295 [UIO97881.1]
GH97 (2): LYZ41_18515 [UIO96183.1]; LYZ41_08345 [UIO98076.1]
GH109 (1): LYZ41_01975 [UIO96858.1]
GH123 (1): LYZ41_15625 [UIO95620.1]
GH125 (1): LYZ41_18390 [UIO96161.1]
GH130 (2): LYZ41_00535 [UIO96581.1]; LYZ41_00090 [UIO96494.1]
GH144 (1): LYZ41_06375 [UIO97711.1]
GH154 (1): LYZ41_15910 [UIO95677.1]
GH171 (1): LYZ41_14775 [UIO95459.1]
GHnc (1): LYZ41_07640 [UIO97938.1]
GT1 (1): LYZ41_11415 [UIO94805.1]
GT2 (14): LYZ41_11005 [UIO94724.1]; LYZ41_16615 [UIO95815.1]; LYZ41_11030 [UIO94729.1]; LYZ41_10555 [UIO94641.1]; LYZ41_11035 (fragment) [UIO94730.1]; LYZ41_04355 [UIO97321.1]; LYZ41_03345 [UIO97122.1]; LYZ41_02215 [UIO96906.1]; LYZ41_06240 [UIO98382.1]; LYZ41_18445 [UIO96171.1]; LYZ41_06255 [UIO97690.1]; LYZ41_06210 [UIO97682.1]; LYZ41_06250 [UIO97689.1]; LYZ41_19190 [UIO96313.1]
GT2+GTnc (1): LYZ41_11020 [UIO94727.1]
GT4 (13): LYZ41_11040 [UIO94731.1]; LYZ41_02050 [UIO96873.1]; LYZ41_06110 [UIO97662.1]; LYZ41_06090 [UIO97658.1]; LYZ41_07040 (BshA) [UIO97832.1]; LYZ41_06085 [UIO97657.1]; LYZ41_06060 [UIO97652.1]; LYZ41_06195 [UIO97679.1]; LYZ41_06190 [UIO97678.1]; LYZ41_06105 [UIO97661.1]; LYZ41_06095 [UIO97659.1]; LYZ41_06200 [UIO97680.1]; LYZ41_19200 [UIO96315.1]
GT5 (2): LYZ41_05935 (fragment) [UIO97628.1]; LYZ41_18400 [UIO96162.1]
GT8 (1): LYZ41_06235 [UIO97687.1]
GT14 (2): LYZ41_06220 [UIO97684.1]; LYZ41_06225 [UIO97685.1]
GT19 (1): LYZ41_11280 (LpxB) [UIO94778.1]
GT28 (1): LYZ41_10075 (MurG) [UIO94547.1]
GT30 (1): LYZ41_11145 [UIO94752.1]
GT32 (3): LYZ41_18655 [UIO96211.1]; LYZ41_04595 [UIO97367.1]; LYZ41_06230 [UIO97686.1]
GT35 (1): LYZ41_15585 (GlgP) [UIO95612.1]
GT51 (2): LYZ41_02470 (MtgA) [UIO96956.1]; LYZ41_09120 [UIO98228.1]
GT119 (2): LYZ41_09470 (RodA) [UIO98293.1]; LYZ41_10070 [UIO94546.1]
GT129 (1): LYZ41_06205 [UIO97681.1]
GTnc (2): LYZ41_11015 [UIO94726.1]; LYZ41_05610 [UIO97565.1]
PL8 (2): LYZ41_05465 [UIO97536.1]; LYZ41_05460 [UIO97535.1]
PL35 (1): LYZ41_05450 [UIO97533.1]
CE11 (1): LYZ41_03925 [UIO97236.1]
CE14 (1): LYZ41_11190 (Bshb1) [UIO94761.1]
CBM13 (2): LYZ41_18035 [UIO96090.1]; LYZ41_17980 [UIO96080.1]
CBM20+CBM20+GH77 (1): LYZ41_11405 [UIO94803.1]
CBM32 (1): LYZ41_17550 [UIO95995.1]
CBM48 (1): LYZ41_08810 (fragment) [UIO98168.1]
CBM48+GH13 (1): LYZ41_18395 (GlgB) [UIO98414.1]
CBM50+CBM50+CBM50+CBM50 (1): LYZ41_08240 [UIO98056.1]

Together, these records describe Elizabethkingia miricola Mir-N11.